Pyrimidine metabolism - Thiobacillus sedimenti
KEGG pathway tsw00240
Organism: Thiobacillus sedimenti (Prokaryotes > Bacteria > Betaproteobacteria > Thiobacillus)
Genes are placed on KEGG's reference pathway by orthology. The organism may not use every step.
Only part of this genome's gene assignments is listed here.
Class: Metabolism > Nucleotide metabolism

Pyrimidine deoxyribonucleotide biosynthesis, UDP => dTTP (module M00938, complete in this genome):
1) UDP => dUDP. Reaction R02018.
2) dUDP <=> dUTP. ATP + dUDP <=> ADP + dUTP (R02331, EC 2.7.4.6). Catalysed by nucleoside-diphosphate kinase: ndk (VA613_03280).
3) dUTP => dUMP. dUTP + H2O <=> dUMP + Diphosphate (R02100, EC 3.6.1.23). Catalysed by dUTP diphosphatase: dut (VA613_13790).
4) dUMP => dTMP. Reaction R02101 or R06613.
5) dTMP => dTDP. ATP + dTMP <=> ADP + dTDP (R02094, EC 2.7.4.9). Catalysed by dTMP kinase: tmk (VA613_05535).
6) dTDP <=> dTTP. ATP + dTDP <=> ADP + dTTP (R02093, EC 2.7.4.6). Catalysed by nucleoside-diphosphate kinase: ndk.

Pyrimidine ribonucleotide biosynthesis, UMP => UDP/UTP,CDP/CTP (module M00052, partly present):
1) UMP <=> UDP. ATP + UMP <=> ADP + UDP (R00158, EC 2.7.4.22). Catalysed by uridylate kinase: pyrH (VA613_04130).
2) UDP <=> UTP. ATP + UDP <=> ADP + UTP (R00156, EC 2.7.4.6). Catalysed by nucleoside-diphosphate kinase: ndk.
3) UTP => CTP. Reaction R00571 or R00573.
4) CTP <=> CDP. ATP + CDP <=> ADP + CTP (R00570, EC 2.7.4.6). Catalysed by nucleoside-diphosphate kinase: ndk.

Further reactions:
* L-Glutamine => Carbamoyl phosphate. 2 ATP + L-Glutamine + HCO3- + H2O <=> 2 ADP + Orthophosphate + L-Glutamate + Carbamoyl phosphate (R00575, EC 6.3.5.5). Catalysed by carbamoyl-phosphate synthase large subunit: carB (VA613_07715); carbamoyl-phosphate synthase small subunit: carA (VA613_07720).
* N-Carbamoyl-L-aspartate <=> (S)-Dihydroorotate. (S)-Dihydroorotate + H2O <=> N-Carbamoyl-L-aspartate (R01993, EC 3.5.2.3). Catalysed by dihydroorotase: VA613_13775.
* Orotate + 5-Phospho-alpha-D-ribose 1-diphosphate <=> Orotidine 5'-phosphate. Orotidine 5'-phosphate + Diphosphate <=> Orotate + 5-Phospho-alpha-D-ribose 1-diphosphate (R01870, EC 2.4.2.10). Catalysed by orotate phosphoribosyltransferase: pyrE (VA613_01580).
* Orotidine 5'-phosphate => UMP. Orotidine 5'-phosphate <=> UMP + CO2 (R00965, EC 4.1.1.23). Catalysed by orotidine-5'-phosphate decarboxylase: pyrF (VA613_04865).
* UMP => Uridine. UMP + H2O <=> Uridine + Orthophosphate (R00963, EC 3.1.3.5). Catalysed by 5'/3'-nucleotidase: surE (VA613_04290).
* dUMP => dUDP. ATP + dUMP <=> ADP + dUDP (R02098, EC 2.7.4.9). Catalysed by dTMP kinase: tmk.
* dUMP => Deoxyuridine. dUMP + H2O <=> Deoxyuridine + Orthophosphate (R02102, EC 3.1.3.5). Catalysed by 5'/3'-nucleotidase: surE.
* dTMP => Thymidine. dTMP + H2O <=> Thymidine + Orthophosphate (R01569, EC 3.1.3.5). Catalysed by 5'/3'-nucleotidase: surE.
* CMP => Cytidine. CMP + H2O <=> Cytidine + Orthophosphate (R00511, EC 3.1.3.5). Catalysed by 5'/3'-nucleotidase: surE.
* CMP <=> CDP. ATP + CMP <=> ADP + CDP (R00512, EC 2.7.4.25). Catalysed by CMP/dCMP kinase: cmk (VA613_04840).
* dCDP <=> dCTP. ATP + dCDP <=> ADP + dCTP (R02326, EC 2.7.4.6). Catalysed by nucleoside-diphosphate kinase: ndk.
* dCMP => Deoxycytidine. dCMP + H2O <=> Deoxycytidine + Orthophosphate (R01664, EC 3.1.3.5). Catalysed by 5'/3'-nucleotidase: surE.
* dCMP <=> dCDP. ATP + dCMP <=> ADP + dCDP (R01665, EC 2.7.4.25). Catalysed by CMP/dCMP kinase: cmk.
* 2'-Deoxy-5-hydroxymethylcytidine-5'-diphosphate => 2'-Deoxy-5-hydroxymethylcytidine-5'-triphosphate. 2'-Deoxy-5-hydroxymethylcytidine-5'-diphosphate + ATP <=> 2'-Deoxy-5-hydroxymethylcytidine-5'-triphosphate + ADP (R00139, EC 2.7.4.6). Catalysed by nucleoside-diphosphate kinase: ndk.
* dCTP => dUTP. dCTP + H2O <=> dUTP + Ammonia (R02325, EC 3.5.4.13). Catalysed by dCTP deaminase: dcd (VA613_11540).
* P1,P4-Bis(5'-uridyl) tetraphosphate => UTP. P1,P4-Bis(5'-uridyl) tetraphosphate + H2O <=> UTP + UMP (R00969, EC 3.6.1.17). Catalysed by bis(5'-nucleosidyl)-tetraphosphatase: VA613_14065.
* 3'-UMP => Uridine. 3'-UMP + H2O <=> Uridine + Orthophosphate (R01877, EC 3.1.3.6). Catalysed by 5'/3'-nucleotidase: surE.
* 3'-CMP => Cytidine. 3'-CMP + H2O <=> Cytidine + Orthophosphate (R02370, EC 3.1.3.6). Catalysed by 5'/3'-nucleotidase: surE.

Modules complete in this genome:
* Pyrimidine deoxyribonucleotide biosynthesis, UDP => dTTP (M00938)
